Pathway: Lipoic acid metabolism - Hipposideros armiger (great roundleaf bat)
KEGG pathway hai00785
Organism: Hipposideros armiger (great roundleaf bat) (Eukaryotes > Animals > Mammals > Chiroptera)
Genes are placed on KEGG's reference pathway by orthology. The organism may not use every step.
Class: Metabolism > Metabolism of cofactors and vitamins

Pyruvate oxidation, pyruvate => acetyl-CoA (module M00307, complete in this genome):
(1) Pyruvate + Thiamin diphosphate => 2-(alpha-Hydroxyethyl)thiamine diphosphate. Pyruvate + Thiamin diphosphate <=> 2-(alpha-Hydroxyethyl)thiamine diphosphate + CO2 (R00014, EC 1.2.4.1). Catalysed by pyruvate dehydrogenase E1 component subunit alpha: PDHA2 (109385331), PDHA1 (109395656); pyruvate dehydrogenase E1 component subunit beta: PDHB (109388248).
(2) 2-(alpha-Hydroxyethyl)thiamine diphosphate + Enzyme N6-(lipoyl)lysine <=> [Dihydrolipoyllysine-residue acetyltransferase] S-acetyldihydrolipoyllysine + Thiamin diphosphate (R03270, EC 1.2.4.1). Catalysed by pyruvate dehydrogenase E1 component subunit alpha: PDHA2, PDHA1; pyruvate dehydrogenase E1 component subunit beta: PDHB.
(3) [Dihydrolipoyllysine-residue acetyltransferase] S-acetyldihydrolipoyllysine => Acetyl-CoA + Enzyme N6-(dihydrolipoyl)lysine. Acetyl-CoA + Enzyme N6-(dihydrolipoyl)lysine <=> CoA + [Dihydrolipoyllysine-residue acetyltransferase] S-acetyldihydrolipoyllysine (R02569, EC 2.3.1.12). Catalysed by pyruvate dehydrogenase E2 component (dihydrolipoyllysine-residue acetyltransferase): DLAT (109388697).
- Alternative to steps 1-3: Pyruvate => Acetyl-CoA. Pyruvate + CoA + NAD+ <=> Acetyl-CoA + CO2 + NADH + H+ (R00209, EC 1.2.1.104). Catalysed by pyruvate dehydrogenase E1 component subunit alpha: PDHA2, PDHA1; pyruvate dehydrogenase E1 component subunit beta: PDHB; dihydrolipoyl dehydrogenase: DLD (109372674); pyruvate dehydrogenase E2 component (dihydrolipoyllysine-residue acetyltransferase): DLAT.
(4) Enzyme N6-(dihydrolipoyl)lysine <=> Enzyme N6-(lipoyl)lysine. Enzyme N6-(dihydrolipoyl)lysine + NAD+ <=> Enzyme N6-(lipoyl)lysine + NADH + H+ (R07618, EC 1.8.1.4). Catalysed by dihydrolipoyl dehydrogenase: DLD.

Glycine cleavage system (module M00621, complete in this genome):
(1) Glycine + Lipoylprotein <=> [Protein]-S8-aminomethyldihydrolipoyllysine + CO2 (R03425, EC 1.4.4.2). Catalysed by glycine cleavage system P protein (glycine dehydrogenase): GLDC (109394572).
(2) [Protein]-S8-aminomethyldihydrolipoyllysine + Tetrahydrofolate <=> Dihydrolipoylprotein + 5,10-Methylenetetrahydrofolate + Ammonia (R04125, EC 2.1.2.10). Catalysed by glycine cleavage system T protein (aminomethyltransferase): AMT (109376100).
(3) Dihydrolipoylprotein <=> Lipoylprotein. Dihydrolipoylprotein + NAD+ <=> Lipoylprotein + NADH + H+ (R03815, EC 1.8.1.4). Catalysed by dihydrolipoyl dehydrogenase: DLD.
(4) From the substrate of step 2: Glycine + Tetrahydrofolate => Ammonia + 5,10-Methylenetetrahydrofolate. Glycine + Tetrahydrofolate + NAD+ <=> 5,10-Methylenetetrahydrofolate + Ammonia + CO2 + NADH + H+ (R01221, EC 1.4.1.27). Catalysed by glycine cleavage system P protein (glycine dehydrogenase): GLDC; dihydrolipoyl dehydrogenase: DLD; glycine cleavage system T protein (aminomethyltransferase): AMT; glycine cleavage system H protein: 109376439.

Lipoic acid biosynthesis, animals and bacteria, octanoyl-ACP => dihydrolipoyl-H => dihydrolipoyl-E2 (module M00883, complete in this genome):
(1) Octanoyl-[acp] => [Glycine cleavage system H]-N6-octanoyl-L-lysine. Octanoyl-[acp] + Glycine cleavage system H <=> [Glycine cleavage system H]-N6-octanoyl-L-lysine + Acyl-carrier protein (R12428, EC 2.3.1.181). Catalysed by lipoyl(octanoyl) transferase 2: LIPT2 (109386294).
(2) [Glycine cleavage system H]-N6-octanoyl-L-lysine => Dihydrolipoylprotein. [Glycine cleavage system H]-N6-octanoyl-L-lysine + [Fe-S] cluster scaffold protein carrying a [4Fe-4S]2+ cluster + 2 S-Adenosyl-L-methionine + 2 Reduced [2Fe-2S] ferredoxin + 8 H+ <=> Dihydrolipoylprotein + [Fe-S] cluster scaffold protein + 2 Hydrogen sulfide + 4 Fe2+ + 2 L-Methionine + 2 5'-Deoxyadenosine + 2 Oxidized [2Fe-2S] ferredoxin (R12424, EC 2.8.1.8). Catalysed by lipoyl synthase: LIAS (109381824).
(3) Dihydrolipoylprotein => Enzyme N6-(dihydrolipoyl)lysine. Dihydrolipoylprotein + Lipoyl-carrier protein E2 <=> Glycine cleavage system H + Enzyme N6-(dihydrolipoyl)lysine (R12432, EC 2.3.1.204). Catalysed by lipoyltransferase 1: LIPT1 (109396944).

Lipoic acid biosynthesis, plants and bacteria, octanoyl-ACP => dihydrolipoyl-E2/H (module M00881, partly present):
(1) Octanoyl-[acp] => [Lipoyl-carrier protein E2]-N6-octanoyl-L-lysine. Octanoyl-[acp] + Lipoyl-carrier protein E2 <=> [Lipoyl-carrier protein E2]-N6-octanoyl-L-lysine + Acyl-carrier protein (R12427, EC 2.3.1.181). Catalysed by lipoyltransferase 1: LIPT1.
(2) [Lipoyl-carrier protein E2]-N6-octanoyl-L-lysine => Enzyme N6-(dihydrolipoyl)lysine. [Lipoyl-carrier protein E2]-N6-octanoyl-L-lysine + [Fe-S] cluster scaffold protein carrying a [4Fe-4S]2+ cluster + 2 S-Adenosyl-L-methionine + 2 Reduced [2Fe-2S] ferredoxin + 8 H+ <=> Enzyme N6-(dihydrolipoyl)lysine + [Fe-S] cluster scaffold protein + 2 Hydrogen sulfide + 4 Fe2+ + 2 L-Methionine + 2 5'-Deoxyadenosine + 2 Oxidized [2Fe-2S] ferredoxin (R12423, EC 2.8.1.8). Catalysed by lipoyl synthase: LIAS.
(3) From the substrate of step 1: Octanoyl-[acp] => [Glycine cleavage system H]-N6-octanoyl-L-lysine. Reaction R12428 (LIPT2), as in step 1 of module M00883.
(4) [Glycine cleavage system H]-N6-octanoyl-L-lysine => Dihydrolipoylprotein. Reaction R12424 (LIAS), as in step 2 of module M00883.

Further reactions:
- Links Enzyme N6-(dihydrolipoyl)lysine + 2-Methylpropanoyl-CoA and [Dihydrolipoyllysine-residue (2-methylpropanoyl)transferase] S-(2-methylpropanoyl)dihydrolipoyllysine. 2-Methylpropanoyl-CoA + Enzyme N6-(dihydrolipoyl)lysine <=> CoA + [Dihydrolipoyllysine-residue (2-methylpropanoyl)transferase] S-(2-methylpropanoyl)dihydrolipoyllysine (R02662, EC 2.3.1.168). Catalysed by 2-oxoisovalerate dehydrogenase E2 component (dihydrolipoyl transacylase): DBT (109374609).
- Links Enzyme N6-(dihydrolipoyl)lysine + (S)-2-Methylbutanoyl-CoA and [Dihydrolipoyllysine-residue (2-methylpropanoyl)transferase] S-(2-methylbutanoyl)dihydrolipoyllysine. (S)-2-Methylbutanoyl-CoA + Enzyme N6-(dihydrolipoyl)lysine <=> CoA + [Dihydrolipoyllysine-residue (2-methylpropanoyl)transferase] S-(2-methylbutanoyl)dihydrolipoyllysine (R03174, EC 2.3.1.168). Catalysed by 2-oxoisovalerate dehydrogenase E2 component (dihydrolipoyl transacylase): DBT.
- Links Enzyme N6-(dihydrolipoyl)lysine + 3-Methylbutanoyl-CoA and [Dihydrolipoyllysine-residue (2-methylpropanoyl)transferase] S-(3-methylbutanoyl)dihydrolipoyllysine. 3-Methylbutanoyl-CoA + Enzyme N6-(dihydrolipoyl)lysine <=> CoA + [Dihydrolipoyllysine-residue (2-methylpropanoyl)transferase] S-(3-methylbutanoyl)dihydrolipoyllysine (R04097, EC 2.3.1.168). Catalysed by 2-oxoisovalerate dehydrogenase E2 component (dihydrolipoyl transacylase): DBT.
- 2-Oxoglutarate + Thiamin diphosphate => 3-Carboxy-1-hydroxypropyl-ThPP. 2-Oxoglutarate + Thiamin diphosphate <=> 3-Carboxy-1-hydroxypropyl-ThPP + CO2 (R00621, EC 1.2.4.2). Catalysed by 2-oxoglutarate dehydrogenase E1 component: OGDH (109373018), OGDHL (109389491).
- 3-Carboxy-1-hydroxypropyl-ThPP + Enzyme N6-(lipoyl)lysine <=> [Dihydrolipoyllysine-residue succinyltransferase] S-succinyldihydrolipoyllysine + Thiamin diphosphate (R03316, EC 1.2.4.2). Catalysed by 2-oxoglutarate dehydrogenase E1 component: OGDH, OGDHL.
- Links Thiamin diphosphate + 3-Methyl-2-oxobutanoic acid and 2-Methyl-1-hydroxypropyl-ThPP. 3-Methyl-2-oxobutanoic acid + Thiamin diphosphate <=> 2-Methyl-1-hydroxypropyl-ThPP + CO2 (R07599, EC 1.2.4.4). Catalysed by 2-oxoisovalerate dehydrogenase E1 component subunit alpha: BCKDHA (109376595); 2-oxoisovalerate dehydrogenase E1 component subunit beta: BCKDHB (109387808).
- Links 2-Methyl-1-hydroxypropyl-ThPP + Enzyme N6-(lipoyl)lysine and Thiamin diphosphate + [Dihydrolipoyllysine-residue (2-methylpropanoyl)transferase] S-(2-methylpropanoyl)dihydrolipoyllysine. 2-Methyl-1-hydroxypropyl-ThPP + Enzyme N6-(lipoyl)lysine <=> [Dihydrolipoyllysine-residue (2-methylpropanoyl)transferase] S-(2-methylpropanoyl)dihydrolipoyllysine + Thiamin diphosphate (R07600, EC 1.2.4.4). Catalysed by 2-oxoisovalerate dehydrogenase E1 component subunit alpha: BCKDHA; 2-oxoisovalerate dehydrogenase E1 component subunit beta: BCKDHB.
- Links Thiamin diphosphate + 4-Methyl-2-oxopentanoate and 3-Methyl-1-hydroxybutyl-ThPP. 4-Methyl-2-oxopentanoate + Thiamin diphosphate <=> 3-Methyl-1-hydroxybutyl-ThPP + CO2 (R07601, EC 1.2.4.4). Catalysed by 2-oxoisovalerate dehydrogenase E1 component subunit alpha: BCKDHA; 2-oxoisovalerate dehydrogenase E1 component subunit beta: BCKDHB.
- Links 3-Methyl-1-hydroxybutyl-ThPP + Enzyme N6-(lipoyl)lysine and Thiamin diphosphate + [Dihydrolipoyllysine-residue (2-methylpropanoyl)transferase] S-(3-methylbutanoyl)dihydrolipoyllysine. 3-Methyl-1-hydroxybutyl-ThPP + Enzyme N6-(lipoyl)lysine <=> [Dihydrolipoyllysine-residue (2-methylpropanoyl)transferase] S-(3-methylbutanoyl)dihydrolipoyllysine + Thiamin diphosphate (R07602, EC 1.2.4.4). Catalysed by 2-oxoisovalerate dehydrogenase E1 component subunit alpha: BCKDHA; 2-oxoisovalerate dehydrogenase E1 component subunit beta: BCKDHB.
- Links Thiamin diphosphate + (S)-3-Methyl-2-oxopentanoic acid and 2-Methyl-1-hydroxybutyl-ThPP. (S)-3-Methyl-2-oxopentanoic acid + Thiamin diphosphate <=> 2-Methyl-1-hydroxybutyl-ThPP + CO2 (R07603, EC 1.2.4.4). Catalysed by 2-oxoisovalerate dehydrogenase E1 component subunit alpha: BCKDHA; 2-oxoisovalerate dehydrogenase E1 component subunit beta: BCKDHB.
- Links 2-Methyl-1-hydroxybutyl-ThPP + Enzyme N6-(lipoyl)lysine and Thiamin diphosphate + [Dihydrolipoyllysine-residue (2-methylpropanoyl)transferase] S-(2-methylbutanoyl)dihydrolipoyllysine. 2-Methyl-1-hydroxybutyl-ThPP + Enzyme N6-(lipoyl)lysine <=> [Dihydrolipoyllysine-residue (2-methylpropanoyl)transferase] S-(2-methylbutanoyl)dihydrolipoyllysine + Thiamin diphosphate (R07604, EC 1.2.4.4). Catalysed by 2-oxoisovalerate dehydrogenase E1 component subunit alpha: BCKDHA; 2-oxoisovalerate dehydrogenase E1 component subunit beta: BCKDHB.
- Thiamin diphosphate + 2-Oxoadipate => 4-Carboxy-1-hydroxybutyryl-ThPP. 2-Oxoadipate + Thiamin diphosphate <=> 4-Carboxy-1-hydroxybutyryl-ThPP + CO2 (R13166, EC 1.2.4.-). Catalysed by 2-oxoadipate dehydrogenase E1 component: DHTKD1 (109390477).
- 4-Carboxy-1-hydroxybutyryl-ThPP + Enzyme N6-(lipoyl)lysine <=> [Dihydrolipoyllysine-residue succinyltransferase] S-glutaryldihydrolipoyllysine + Thiamin diphosphate (R13167, EC 1.2.4.-). Catalysed by 2-oxoadipate dehydrogenase E1 component: DHTKD1.
- [Dihydrolipoyllysine-residue succinyltransferase] S-glutaryldihydrolipoyllysine => Enzyme N6-(dihydrolipoyl)lysine + Glutaryl-CoA. Glutaryl-CoA + Enzyme N6-(dihydrolipoyl)lysine <=> CoA + [Dihydrolipoyllysine-residue succinyltransferase] S-glutaryldihydrolipoyllysine (R02571, EC 2.3.1.61). Catalysed by 2-oxoglutarate dehydrogenase E2 component (dihydrolipoamide succinyltransferase): DLST (109381605).
- [Dihydrolipoyllysine-residue succinyltransferase] S-succinyldihydrolipoyllysine => Succinyl-CoA + Enzyme N6-(dihydrolipoyl)lysine. Succinyl-CoA + Enzyme N6-(dihydrolipoyl)lysine <=> CoA + [Dihydrolipoyllysine-residue succinyltransferase] S-succinyldihydrolipoyllysine (R02570, EC 2.3.1.61). Catalysed by 2-oxoglutarate dehydrogenase E2 component (dihydrolipoamide succinyltransferase): DLST.
- (R)-Lipoate => Lipoyl-AMP. ATP + (R)-Lipoate <=> Diphosphate + Lipoyl-AMP (R07770, EC 6.3.1.20). Catalysed by medium-chain acyl-CoA ligase / lipoate-activating enzyme: ACSM1 (109386530).
- Lipoyl-AMP => Enzyme N6-(lipoyl)lysine. Lipoyl-AMP + Lipoyl-carrier protein E2 <=> Enzyme N6-(lipoyl)lysine + AMP (R12450). Catalysed by lipoyltransferase 1: LIPT1.

Modules complete in this genome:
- Glycine cleavage system (M00621)
- Pyruvate oxidation, pyruvate => acetyl-CoA (M00307)
- Lipoic acid biosynthesis, eukaryotes, octanoyl-ACP => dihydrolipoyl-H (M00882)
- Lipoic acid biosynthesis, animals and bacteria, octanoyl-ACP => dihydrolipoyl-H => dihydrolipoyl-E2 (M00883)
